Valine, leucine and isoleucine biosynthesis - Strigops habroptila (Kakapo)
KEGG pathway shab00290
Organism: Strigops habroptila (Kakapo) (Eukaryotes > Animals > Birds > Psittaciformes)
The steps and any description are KEGG's general ones. This genome's genes are matched to them by orthology.
Class: Metabolism > Amino acid metabolism

Reactions:
- 3-Methyl-2-oxobutanoic acid => L-Valine. L-Valine + 2-Oxoglutarate <=> 3-Methyl-2-oxobutanoic acid + L-Glutamate (R01214, EC 2.6.1.42). Catalysed by branched-chain amino acid aminotransferase: BCAT1 (115605231).
- (S)-3-Methyl-2-oxopentanoic acid => L-Isoleucine. L-Isoleucine + 2-Oxoglutarate <=> (S)-3-Methyl-2-oxopentanoic acid + L-Glutamate (R02199, EC 2.6.1.42). Catalysed by branched-chain amino acid aminotransferase: BCAT1.
- L-Threonine => 2-Oxobutanoate. L-Threonine <=> 2-Oxobutanoate + Ammonia (R00996, EC 4.3.1.19). Catalysed by threonine dehydratase: 115608888; L-serine/L-threonine ammonia-lyase: SDSL (115614510).
- L-Leucine <=> 4-Methyl-2-oxopentanoate. L-Leucine + 2-Oxoglutarate <=> 4-Methyl-2-oxopentanoate + L-Glutamate (R01090, EC 2.6.1.42). Catalysed by branched-chain amino acid aminotransferase: BCAT1.
